Iron-sulfur cluster biosynthesis in Parapusillimonas granuli

Class: Cofactor biosynthesis. Proteins placed by automatic annotation (unreviewed entries).

Member: cysteine desulfurase (EC 2.8.1.7). Genes: iscS (H0A72_13200, A0A853G1V4)
  (sulfur carrier)-H + L-cysteine = (sulfur carrier)-SH + L-alanine [RHEA:43892]
